AGORA2 Actinobacillus pleuropneumoniae serovar 9 str CVJ13261: Xenobiotics metabolism
Organism: Actinobacillus pleuropneumoniae serovar 9 str CVJ13261
27 reactions and 24 genes.

reaction | equation | compartment | EC | gene rule | PMID
alcophosphamide:NAD+ oxidoreductase | Aldophosphamide + H+ + NADH <=> Alcophosphamide + NAD+ | cytosol | - | APPSER9_RS05470 or APPSER9_RS10345 | -
2-carboxybenzaldehyde dehydrogenase | H2O + NAD+ + o-Formylbenzoic acid <=> 2 H+ + NADH + Phthalate | cytosol | - | APPSER9_RS06590 or DRF63_RS06660 [WP_005598190.1] or APPSER9_RS00095 or asd [WP_005595584.1] | -
Acetyl-CoA:chloramphenicol O3-acetyltransferase | Acetyl-CoA + Chloramphenicol <=> Chloramphenicol 3-acetate + CoA | cytosol | - | APPSER9_RS02300 or metX [WP_005596521.1] | -
Cyanohydrin benzaldehyde-lyase | Cyanohydrin <=> hydrogen cyanide + Ketone | cytosol | - | WP_043993295.1 | -
cis-3-Chloro-2-propene-1-ol:NAD+ oxidoreductase | cis-3-Chloro-2-propene-1-ol + NAD+ <=> cis-3-Chloroallyl aldehyde + H+ + NADH | cytosol | - | APPSER9_RS10345 or APPSER9_RS05470 | -
Dichloromethane chloride-lyase (chloride-hydrolysing) | Dichloromethane + H2O <=> 2 Hydrochloric Acid + formaldehyde | cytosol | - | APPSER9_RS04525 | -
formaldehyde:NAD+ oxidoreductase (mycothiol-formylating) | formaldehyde + Mycothiol + NAD+ <=> H+ + NADH + S-Formylmycothiol | cytosol | - | asd [WP_005595584.1] or APPSER9_RS00095 or APPSER9_RS06590 or DRF63_RS06660 [WP_005598190.1] | -
5-deoxy-5-fluorocytidine aminohydrolase | 5-Deoxy-5-fluorocytidine + H2O + H+ <=> 5-Deoxy-5-fluorouridine + Ammonium | cytosol | - | APPSER9_RS04700 | -
fluoroacetaldehyde:L-threonine aldehydetransferase | Fluoroacetaldehyde + L-threonine <=> 4-Fluoro-L-threonine + Acetaldehyde | cytosol | - | argA [WP_005597042.1] | -
ATP:5-fluorouridine 5-phosphotransferase | 5-Fluorouridine + ATP <=> 5-Fluorouridine monophosphate + ADP | cytosol | - | WP_005610760.1 or APPSER9_RS08955 | -
5-fluorouridine monophosphate:diphosphate phospho-alpha-D-ribosyl-transferase | 5-Fluorouracil + H+ + 5-Phospho-alpha-D-ribose 1-diphosphate <=> 5-Fluorouridine monophosphate + Diphosphate | cytosol | - | APPSER9_RS02205 or purF [WP_005596482.1] | -
Trichloroethanol:NAD+ Oxidoreductase | Chloral Hydrate + H+ + NADH => Trichloroethanol + H2O + NAD+ | cytosol | 1.1.1.1 | APPSER9_RS05470 or APPSER9_RS10345 | -
4-Hydroxymethylsalicylaldehyde: NAD+ Oxidoreductase | 2-Hydroxy-4-hydroxymethyl-benzaldehyde + H2O + NAD+ <=> 4-Hydroxymethylsalicylate + 2 H+ + NADH | cytosol | - | DRF63_RS06660 [WP_005598190.1] or APPSER9_RS06590 or APPSER9_RS00095 or asd [WP_005595584.1] | -
1-Hydroxy-2-naphthaldehyde: NAD+ Oxidoreductase | 1-Hydroxy-2-naphthaldehyde + H2O + NAD+ <=> 1-Hydroxy-2-naphthoate + 2 H+ + NADH | cytosol | - | APPSER9_RS00095 or asd [WP_005595584.1] or APPSER9_RS06590 or DRF63_RS06660 [WP_005598190.1] | -
2-hydroxy-6-oxocyclohexane-1-carbonyl-CoA hydrolase (decyclizing) | 6-Oxo-2-hydroxycyclohexane-1-carboxyl-CoA + H2O <=> 3-Hydroxypimelyl-CoA + H+ | cytosol | - | APPSER9_RS06500 or fghA [WP_005598157.1] | -
4-hydroxy-5-phenyltetrahydro-1,3-oxazin-2-one:NAD+ oxidoreductase | 4-Hydroxy-5-phenyltetrahydro-1,3-oxazin-2-one + NAD+ <=> 5-Phenyl-1,3-oxazinane-2,4-dione + H+ + NADH | cytosol | - | APPSER9_RS05470 or APPSER9_RS10345 | -
3-Isopropylbut-3-enoyl-CoA thioesterase | 3-Isopropylbut-3-enoyl-CoA + H2O <=> 3-Isopropylbut-3-enoic acid + CoA + 2 H+ | cytosol | - | APPSER9_RS06500 or fghA [WP_005598157.1] | -
2-Ketocyclohexane-1-carboxyl-CoA Hydrolase | 2-Oxocyclohexane-1-carbonyl-CoA + H2O <=> 2 H+ + Pimeloyl-CoA | cytosol | - | APPSER9_RS06500 or fghA [WP_005598157.1] | -
ATP:5-methyldeoxycytidine-5-phosphate phosphotransferase | ATP + Deoxy-5-methylcytidylate <=> 5-Methyldeoxycytidine diphosphate + ADP | cytosol | - | pyrH [WP_005596787.1] | -
3-Methylsalicylaldehyde: NAD+ Oxidoreductase | H2O + 2-Hydroxy-3-methylbenzaldehyde + NAD+ <=> 3-Methylsalicylate + 2 H+ + NADH | cytosol | - | APPSER9_RS06590 or DRF63_RS06660 [WP_005598190.1] or asd [WP_005595584.1] or APPSER9_RS00095 | -
6-mercaptopurin:oxygen oxidoreductase | Thiopurine + 2 H2O + 2 O2 => 6-Thiourate + 2 Hydrogen peroxide | cytosol | - | WP_043991914.1 | -
1-Naphthaldehyde: NAD+ Oxidoreductase | 1-Naphthaldehyde + H2O + NAD+ <=> alpha-Naphthoic acid + 2 H+ + NADH | cytosol | - | DRF63_RS06660 [WP_005598190.1] or APPSER9_RS06590 or APPSER9_RS00095 or asd [WP_005595584.1] | -
2-Naphthaldehyde: NAD+ Oxidoreductase | 2-Naphthaldehyde + H2O + NAD+ <=> beta-Naphthoic acid + 2 H+ + NADH | cytosol | - | APPSER9_RS06590 or DRF63_RS06660 [WP_005598190.1] or APPSER9_RS00095 or asd [WP_005595584.1] | -
2-phenyl-1,3-propanediol monocarbamate:NAD+ oxidoreductase | 2-Phenyl-1,3-propanediol monocarbamate + NAD+ <=> 3-Carbamoyl-2-phenylpropionaldehyde + H+ + NADH | cytosol | - | APPSER9_RS05470 or APPSER9_RS10345 | -
trans-3-Chloro-2-propene-1-ol:NAD+ oxidoreductase | NAD+ + trans-3-Chloro-2-propene-1-ol <=> H+ + NADH + trans-3-Chloroallyl aldehyde | cytosol | - | APPSER9_RS10345 or APPSER9_RS05470 | -
6-thioinosine 5-monophosphate:NAD+ oxidoreductase | 6-Thioinosine 5-monophosphate + H2O + NAD+ <=> 6-Thioxanthine 5-monophosphate + H+ + NADH | cytosol | - | guaB [WP_011848436.1] | -
ATP:viomycin O-phosphotransferase | ATP + Viomycin <=> ADP + H+ + O-Phosphoviomycin | cytosol | - | folA [WP_005597400.1] or DRF63_RS04090 [WP_005597201.1] or APPSER9_RS04005 | -